Peroxisomal fatty acid beta-oxidation in Penicillium antarcticum

Class: Lipid metabolism. Proteins placed by automatic annotation (unreviewed entries).

Member: acyl-CoA oxidase (EC 1.3.3.6). Genes: PENANT_c033G01364 (A0A1V6PVC0), PENANT_c002G11048 (A0A1V6QL69)
  a 2,3-saturated acyl-CoA + O2 = a (2E)-enoyl-CoA + H2O2 [RHEA:38959]
